Chorismate biosynthesis in Xanthomarina gelatinilytica

Class: Metabolic intermediate biosynthesis. Proteins placed by automatic annotation (unreviewed entries).

Sub-pathway: chorismate from D-erythrose 4-phosphate and phosphoenolpyruvate
Step 3 of 7: 3-dehydroquinate dehydratase (EC 4.2.1.10). Genes: aroQ (D778_01348, M7N682)
  3-dehydroquinate = 3-dehydroshikimate + H2O [RHEA:21096]
Step 5 of 7: shikimate kinase (EC 2.7.1.71). Genes: aroK (D778_01264, M7MWV7)
  shikimate + ATP = 3-phosphoshikimate + ADP + H(+) [RHEA:13121]
Step 6 of 7: 3-phosphoshikimate 1-carboxyvinyltransferase (EC 2.5.1.19). Genes: aroA (D778_02282, M7MJD0)
  3-phosphoshikimate + phosphoenolpyruvate = 5-O-(1-carboxyvinyl)-3-phosphoshikimate + phosphate [RHEA:21256]
Step 7 of 7: chorismate synthase (EC 4.2.3.5). Genes: aroC (D778_00822, M7MY01)
  5-O-(1-carboxyvinyl)-3-phosphoshikimate = chorismate + phosphate [RHEA:21020]
